Target: Sumo2
Organism: Mus musculus (translated from human by orthology)
Evidence: text mining, prediction, high-throughput screens or automatic expansion of pathway diagrams; not curated as such by hand
Identifier: P61957
Protein name: Small ubiquitin-related modifier 2

Text-mined or predicted regulation:
1. Sp1 induces transcription of Sumo2 [ExTRI; PMID 21291420, 21965678]
2. Egr1 (Early growth response protein 1) regulates transcription of Sumo2 [PAZAR, DoRothEA confidence D; PMID 20690147]
3. Transcription factors without a cited paper, each regulates transcription of Sumo2: Cebpa, Esr1, Ets1, Fos, Foxa1, Foxp1, Gata3, Hnf4a, Runx1, Spi1, Stat1, Tfap2c, Znf263 [PAZAR, DoRothEA confidence D]; Ctcf, E2f4 [ARACNe-GTEx, PAZAR, DoRothEA confidence D]; E2f5, Foxj2, Satb1, Setdb1 [ReMap, DoRothEA confidence D]; Mitf [HOCOMOCO, PAZAR, DoRothEA confidence C]; Tfdp1 [ARACNe-GTEx, ReMap, DoRothEA confidence C]